One subsystem of 419474.10 (emmamglass/ProbioticsAndWomensHealth), a genome-scale metabolic model of Brucella haematophila: 9 reactions and 17 genes.
The model file names no subsystems; reactions are grouped by the subsystem or pathway that their identifiers have in BiGG, VMH, KEGG or MetaCyc, so a group may be only a fragment of its pathway.
Gene identifiers with a prefix, such as rci:RRC23, appear to be sequence matches in KEGG and can belong to other species.

1. Phosphoadenylyl-Sulfate Reductase (Thioredoxin), EC 1.8.4.8
   3-phosphoadenylylsulfate + trdrd ⇌ Adenosine 3-5-bisphosphate + H+ + Sulfite + trdox  (cytosol)
   Genes: rci:RRC23 or phl:KKY_1894 or oan:Oant_0191

2. alkanesulfonate, reduced-FMN:oxygen oxidoreductase, EC 1.14.14.5
   Alkanesulfonate + O2 + FMNH2 ⇌ H2O + FMN + Sulfite + RCHO  (cytosol)
   Genes: msm:MSMEG_4539 or rle:pRL90242 or pam:PANA_1376 or bmh:BMWSH_1672 or oan:Oant_4007 or kal:KALB_276 or atf:Ach5_32870

3. Sulfite Reductase (Ferredoxin), EC 1.8.7.1
   6 H+ + Sulfite + 6 Reducedferredoxin ⇌ 3 H2O + H2S + 6 Oxidizedferredoxin  (cytosol)
   Genes: nio:NITINOP_1273

4. hydrogen-sulfide:flavocytochrome c oxidoreductase, EC 1.8.2.3
   2 Cytochrome c3+ + H2S ⇌ S + H+ + 2 Cytochrome c2+  (cytosol)
   Genes: tao:THIAE_02815

5. Sulfite:ferricytochrome-c oxidoreductase, EC 1.8.2.1
   H2O + Sulfite + 2 Cytochrome c3+ ⇌ Sulfate + 3 H+ + 2 Cytochrome c2+  (cytosol)
   Genes: pue:FV140_19685

6. thiosulfate:cyanide sulfurtranserase, EC 2.8.1.1
   HCN + H2S2O3 ⇌ Thiocyanate + H+ + Sulfite  (cytosol)
   Genes: oan:Oant_2142 or ata:AWN88_11435

7. 3'-Phospho-5'-Adenylyl Sulfate 3'-Phosphohydrolase, EC 3.1.3.7
   H2O + 3-phosphoadenylylsulfate → Phosphate + APS  (cytosol)
   Genes: oah:DR92_45

8. dimethyl sulfide,NADH:oxygen oxidoreductase, EC 1.14.13.131
   Methyl sulfide + NADH + O2 + H+ → H2O + NAD + Formaldehyde + MTTL  (cytosol)
   Genes: ag:ADU77278

9. L-Homocysteine Hydrogen-Sulfide-Lyase (Deaminating; 2-Oxobutanoate-Forming), EC 4.4.1.2
   H2O + Homocysteine → NH3 + H+ + 2-Oxobutyrate + H2S  (cytosol)

Genes: rci:RRC23, phl:KKY_1894, oan:Oant_0191, msm:MSMEG_4539, rle:pRL90242, pam:PANA_1376, bmh:BMWSH_1672, oan:Oant_4007, kal:KALB_276, atf:Ach5_32870, nio:NITINOP_1273, oan:Oant_2142, ata:AWN88_11435, oah:DR92_45, pue:FV140_19685, tao:THIAE_02815, ag:ADU77278

Subsystem: Sulfur metabolism